UDP-N-acetyl-alpha-D-glucosamine biosynthesis in Streptococcus intermedius B196

Class: Nucleotide-sugar biosynthesis. Proteins placed by automatic annotation (unreviewed entries).

Sub-pathway: UDP-N-acetyl-alpha-D-glucosamine from N-acetyl-alpha-D-glucosamine 1-phosphate
Step 1 of 1: UDP-N-acetylglucosamine diphosphorylase (EC 2.7.7.23); glucosamine-1-phosphate N-acetyltransferase (EC 2.3.1.157). Genes: glmU (SIR_1175, T1ZFQ6)
  N-acetyl-alpha-D-glucosamine 1-phosphate + UTP + H(+) = UDP-N-acetyl-alpha-D-glucosamine + diphosphate [RHEA:13509]
  alpha-D-glucosamine 1-phosphate + acetyl-CoA = N-acetyl-alpha-D-glucosamine 1-phosphate + CoA + H(+) [RHEA:13725]
